7,8-dihydroneopterin triphosphate biosynthesis in Candidatus Pantoea carbekii

Class: Cofactor biosynthesis. Proteins placed by automatic annotation (unreviewed entries).

Sub-pathway: 7,8-dihydroneopterin triphosphate from GTP
Step 1 of 1: GTP cyclohydrolase I (EC 3.5.4.16). Genes: folE (HHS_05630, U3U9K4)
  GTP + H2O = 7,8-dihydroneopterin 3'-triphosphate + formate + H(+) [RHEA:17473]
